A KEGG organism pathway
Organism: Moraxella catarrhalis 25239 (Prokaryotes > Bacteria > other Gammaproteobacteria > Moraxella)
The steps and any description are KEGG's general ones. This genome's genes are matched to them by orthology.

Genes:
  secY (MC25239_01495): SecY protein [K03076]
  MC25239_00279: preprotein translocase subunit SecE [K03073]
  secG (MC25239_01685): Preprotein translocase band 1 subunit [K03075]
  secD (MC25239_00998): secD protein [K03072]
  secF (MC25239_00999): secF protein [K03074]
  MC25239_00997: hypothetical protein [K03210]
  yidC (MC25239_00039): Oxa1Ec [K03217]
  secA (MC25239_00239): secA protein [K03070; EC 7.4.2.8]
  secB (MC25239_01230): Protein-export protein secB [K03071]
  ffh (MC25239_01305): p48 [K03106; EC 3.6.5.4]
  ftsY (MC25239_00923): Cell division protein FtsY [K03110]
  tatA (MC25239_00164): Sec-independent protein translocase protein TatA [K03116]
  tatB (MC25239_00163): Sec-independent protein translocase protein TatB [K03117]
  tatC (MC25239_00162): Sec-independent protein translocase protein TatC [K03118]
  lepB (MC25239_01617): Signal peptidase I [K03100; EC 3.4.21.89]
  lspA (MC25239_00510): Lipoprotein signal peptidase [K03101; EC 3.4.23.36]

The pathway described above: Protein export - Moraxella catarrhalis 25239
KEGG pathway mcat03060
Class: Genetic Information Processing > Folding, sorting and degradation

The protein export is the active transport of proteins from the cytoplasm to the exterior of the cell, or to the periplasmic compartment in Gram-negative bacteria. The sec dependent pathway is the general protein export system that transports newly synthesized proteins into or across the cell membrane. The translocation channel is formed from a conserved trimeric membrane protein complex, called the Sec61/SecY complex. The twin-arginine translocation (Tat) pathway is another protein transport system that transports folded proteins in bacteria, archaea, and chloroplasts. Many Tat systems comprise three functionally different membrane proteins, TatA, TatB, and TatC, but TatA and TatE seem to have overlapping functions, with TatA having by far the more important role.
